Lysine biosynthesis in Vibrio sp. EJY3
Subsystem of Path2Models BMID000000140908, a genome-scale metabolic model of Vibrio sp. EJY3. It holds 17 reactions and 36 genes.
The model assigns no subsystems; reactions are grouped by the KEGG pathway of their KEGG reaction, so a group may be only a fragment of its pathway. Arrows are two-way because the pipeline did not curate directions.

- ATP + L-aspartate(1-) <=> 4-phosphonato-L-aspartic acid(2-) + ADP in the intracellular. ATP:L-aspartate 4-phosphotransferase (EC 2.7.2.4), encoded by VEJY3_02230 or VEJY3_07975 or VEJY3_13145 or VEJY3_13915 or VEJY3_14130 or MetaCyc_GJV8_458_MONOMER or MetaCyc_GJV8_1636_MONOMER or MetaCyc_GJV8_2677_MONOMER or MetaCyc_GJV8_2850_MONOMER or MetaCyc_GJV8_2899_MONOMER. KEGG R00480.
- H(+) + 4-phosphonato-L-aspartic acid(2-) + NADPH <=> L-aspartate 4-semialdehyde + NADP(+) + phosphate in the intracellular. L-Aspartate-4-semialdehyde:NADP+ oxidoreductase (phosphorylating) (EC 1.2.1.11), encoded by VEJY3_11020 or VEJY3_11290 or MetaCyc_GJV8_2243_MONOMER or MetaCyc_GJV8_2298_MONOMER. KEGG R02291.
- H(+) + NADH(2-) + L-aspartate 4-semialdehyde <=> L-homoserine zwitterion + NAD(+) in the intracellular. L-Homoserine:NAD+ oxidoreductase (EC 1.1.1.3), encoded by VEJY3_02230 or VEJY3_14130. KEGG R01773.
- H(+) + L-aspartate 4-semialdehyde + NADPH <=> L-homoserine zwitterion + NADP(+) in the intracellular. L-homoserine:NADP+ oxidoreductase (EC 1.1.1.3), encoded by VEJY3_02230 or VEJY3_14130 or MetaCyc_GJV8_458_MONOMER or MetaCyc_GJV8_2899_MONOMER. KEGG R01775.
- H(+) + NADPH + (S)-2,3-dihydrodipicolinate <=> (S)-2,3,4,5-tetrahydrodipicolinate(2-) + NADP(+) in the intracellular. 2,3,4,5-Tetrahydrodipicolinate:NADP+ oxidoreductase (EC 1.3.1.26), encoded by VEJY3_02125. KEGG R04199.
- H(+) + NADH(2-) + (S)-2,3-dihydrodipicolinate <=> (S)-2,3,4,5-tetrahydrodipicolinate(2-) + NAD(+) in the intracellular. 2,3,4,5-Tetrahydrodipicolinate:NAD+ oxidoreductase (EC 1.3.1.26), encoded by VEJY3_02125. KEGG R04198.
- H2O + (S)-2,3,4,5-tetrahydrodipicolinate(2-) + succinyl-CoA(5-) <=> CoA + L-2-succinylamino-6-oxoheptanedioate(3-) in the intracellular. Succinyl-CoA:2,3,4,5-tetrahydropyridine-2,6-dicarboxylate N-succinyltransferase (EC 2.3.1.117), encoded by VEJY3_12375. KEGG R04365.
- L-2-succinylamino-6-oxoheptanedioate(3-) + L-glutamate <=> N-(3-carboxylatopropionyl)-LL-2,6-diaminopimelate(2-) + 2-oxoglutarate in the intracellular. N-Succinyl-L-2,6-diaminoheptanedioate:2-oxoglutarate amino-transferase (EC 2.6.1.17), encoded by VEJY3_14285 or MetaCyc_GJV8_2930_MONOMER. KEGG R04475.
- H2O + 2-oxoglutarate + acetyl-CoA(4-) <=> H(+) + (2R)-homocitrate + CoA in the intracellular. acetyl-CoA:2-oxoglutarate C-acetyltransferase (thioester-hydrolysing, carboxymethyl forming) (EC 2.3.3.14, 4.1.3.21), encoded by VEJY3_18751 or MetaCyc_GJV8_3815_MONOMER. KEGG R00271.
- H2O + but-1-ene-1,2,4-tricarboxylate <=> (2R)-homocitrate in the intracellular. 2-Hydroxybutane-1,2,4-tricarboxylate hydro-lyase (EC 4.2.1.114, 4.2.1.36, 4.2.1.79), encoded by VEJY3_07845 or VEJY3_22901. KEGG R03444.
- succinate(2-) + (2S,6S)-2,6-diaminopimelic acid dizwitterion <=> N-(3-carboxylatopropionyl)-LL-2,6-diaminopimelate(2-) + H2O in the intracellular. N-Succinyl-LL-2,6-diaminoheptanedioate amidohydrolase (EC 3.5.1.18), encoded by VEJY3_11675 or MetaCyc_GJV8_2375_MONOMER. KEGG R02734.
- H(+) + H2O + (S)-2,3,4,5-tetrahydrodipicolinate(2-) <=> (S)-2-amino-6-oxopimelate in the intracellular. R04336 (EC 3.5.99.-), no gene assigned. KEGG R04336.
- pyruvate + L-aspartate 4-semialdehyde <=> H(+) + H2O + (4S)-4-hydroxy-2,3,4,5-tetrahydro-(2S)-dipicolinate in the intracellular. L-aspartate-4-semialdehyde hydro-lyase [adding pyruvate and cyclizing; (2S,4S)-4-hydroxy-2,3,4,5-tetrahydrodipicolinate-forming] (EC 4.3.3.-, 4.3.3.7), encoded by VEJY3_11695 or VEJY3_22211 or MetaCyc_GJV8_4508_MONOMER or MetaCyc_GJV8_2379_MONOMER. KEGG R10147.
- H(+) + UDP-N-acetylmuramoyl-L-alanyl-D-glutamyl-6-carboxy-L-lysyl-D-alanyl-D-alanine + ADP + phosphate <=> UDP-N-acetylmuramoyl-L-alanyl-D-gamma-glutamyl-meso-2,6-diaminoheptanedioate(4-) + ATP + D-alanyl-D-alanine in the intracellular. UDP-N-acetylmuramoyl-L-alanyl-D-glutamyl-meso-2,6-diaminoheptanedioate:D-alanyl-D-alanine ligase(ADP-forming) (EC 6.3.2.10, 6.3.2.15), encoded by VEJY3_02060 or MetaCyc_GJV8_424_MONOMER. KEGG R04617.
- H(+) + UDP-N-acetylmuramoyl-L-alanyl-D-gamma-glutamyl-meso-2,6-diaminoheptanedioate(4-) + ADP + phosphate <=> ATP + meso-2,6-diaminopimelic acid dizwitterion + UDP-N-acetylmuramoyl-L-alanyl-D-glutamate(4-) in the intracellular. UDP-N-acetylmuramoyl-L-alanyl-D-glutamate:(L)-meso-2,6-diaminoheptanedioate gamma-ligase (ADP-forming) (EC 6.3.2.13), encoded by VEJY3_02055 or MetaCyc_GJV8_423_MONOMER. KEGG R02788.
- (2S,6S)-2,6-diaminopimelic acid dizwitterion <=> meso-2,6-diaminopimelic acid dizwitterion in the intracellular. LL-2,6-Diaminoheptanedioate 2-epimerase (EC 5.1.1.7), encoded by VEJY3_15050 or MetaCyc_GJV8_3107_MONOMER. KEGG R02735.
- H(+) + meso-2,6-diaminopimelic acid dizwitterion <=> CO(2) + L-lysinium(1+) in the intracellular. meso-2,6-diaminoheptanedioate carboxy-lyase (L-lysine-forming) (EC 4.1.1.20), encoded by VEJY3_15055 or MetaCyc_GJV8_3108_MONOMER. KEGG R00451.